Organism: Rhodococcoides kyotonense. Proteins placed by automatic annotation (unreviewed entries).

Member: ribonucleoside-diphosphate reductase (EC 1.17.4.1). Genes: A3K89_15220 (A0A177YM04), A3K89_15225 (A0A177YMA3), SAMN05421642_1146 (A0A239LRM2), SAMN05421642_1147 (A0A239LRS5)
  a 2'-deoxyribonucleoside 5'-diphosphate + [thioredoxin]-disulfide + H2O = a ribonucleoside 5'-diphosphate + [thioredoxin]-dithiol [RHEA:23252]

Pathway: DNA replication (genetic information processing) in Rhodococcoides kyotonense.
